A KEGG organism pathway
Organism: Staphylococcus schleiferi 2317-03 (Prokaryotes > Bacteria > Bacilli > Staphylococcus)
Genes are placed on KEGG's reference pathway by orthology. The organism may not use every step.

Reaction sequence 1
Step 1: beta-D-Glucose 6-phosphate => D-Glucono-1,5-lactone 6-phosphate. beta-D-Glucose 6-phosphate + NADP+ <=> D-Glucono-1,5-lactone 6-phosphate + NADPH + H+ (R02736, EC 1.1.1.363, 1.1.1.49). Catalysed by glucose-6-phosphate 1-dehydrogenase: RN70_06425. Alternatively: beta-D-Glucose 6-phosphate + NAD+ <=> D-Glucono-1,5-lactone 6-phosphate + NADH + H+ (R10907, EC 1.1.1.363). Catalysed by glucose-6-phosphate 1-dehydrogenase: RN70_06425.
Step 2: D-Glucono-1,5-lactone 6-phosphate => 6-Phospho-D-gluconate. D-Glucono-1,5-lactone 6-phosphate + H2O <=> 6-Phospho-D-gluconate (R02035, EC 3.1.1.31). Catalysed by 6-phosphogluconolactonase: RN70_04330.
Step 3: 6-Phospho-D-gluconate => D-Ribulose 5-phosphate. 6-Phospho-D-gluconate + NADP+ <=> D-Ribulose 5-phosphate + CO2 + NADPH + H+ (R01528, EC 1.1.1.44). Catalysed by 6-phosphogluconate dehydrogenase: RN70_06415. Alternatively: 6-Phospho-D-gluconate + NAD+ <=> D-Ribulose 5-phosphate + CO2 + NADH + H+ (R10221, EC 1.1.1.343). Catalysed by 6-phosphogluconate dehydrogenase: RN70_06415.
Step 4: D-Ribulose 5-phosphate <=> D-Xylulose 5-phosphate (R01529, EC 5.1.3.1). Catalysed by ribulose-phosphate 3-epimerase: RN70_08215.
Step 5: From the product of step 3: D-Ribulose 5-phosphate <=> D-Ribose 5-phosphate. D-Ribose 5-phosphate <=> D-Ribulose 5-phosphate (R01056, EC 5.3.1.6). Catalysed by ribose 5-phosphate isomerase A: RN70_02825.
Step 6: D-Ribose 5-phosphate + D-Xylulose 5-phosphate <=> Sedoheptulose 7-phosphate + D-Glyceraldehyde 3-phosphate. Sedoheptulose 7-phosphate + D-Glyceraldehyde 3-phosphate <=> D-Ribose 5-phosphate + D-Xylulose 5-phosphate (R01641, EC 2.2.1.1). Catalysed by transketolase: RN70_07385.
Step 7: Sedoheptulose 7-phosphate + D-Glyceraldehyde 3-phosphate <=> D-Erythrose 4-phosphate + D-Fructose 6-phosphate (R08575, EC 2.2.1.2). Catalysed by transaldolase: RN70_05135.
Step 8: D-Erythrose 4-phosphate + D-Xylulose 5-phosphate <=> D-Fructose 6-phosphate + D-Glyceraldehyde 3-phosphate. D-Fructose 6-phosphate + D-Glyceraldehyde 3-phosphate <=> D-Erythrose 4-phosphate + D-Xylulose 5-phosphate (R01067, EC 2.2.1.1). Catalysed by transketolase: RN70_07385.
Step 9: D-Fructose 6-phosphate <=> alpha-D-Glucose 6-phosphate. alpha-D-Glucose 6-phosphate <=> D-Fructose 6-phosphate (R13199, EC 5.3.1.9). Catalysed by glucose-6-phosphate isomerase: RN70_09425.
Step 10: alpha-D-Glucose 6-phosphate <=> beta-D-Glucose 6-phosphate (R02739, EC 5.3.1.9). Catalysed by glucose-6-phosphate isomerase: RN70_09425.

Reaction sequence 2
Step 1: D-Ribulose 5-phosphate + Formaldehyde <=> D-arabino-Hex-3-ulose 6-phosphate (R05338, EC 4.1.2.43). Catalysed by 3-hexulose-6-phosphate synthase: RN70_11130.
Step 2: D-arabino-Hex-3-ulose 6-phosphate <=> D-Fructose 6-phosphate (R05339, EC 5.3.1.27). Catalysed by 6-phospho-3-hexuloisomerase: RN70_11125.
Step 3: D-Fructose 6-phosphate => D-Fructose 1,6-bisphosphate. ATP + D-Fructose 6-phosphate <=> ADP + D-Fructose 1,6-bisphosphate (R00756, EC 2.7.1.11). Catalysed by 6-phosphofructokinase 1: RN70_05530.
Step 4: D-Fructose 1,6-bisphosphate <=> D-Glyceraldehyde 3-phosphate. D-Fructose 1,6-bisphosphate <=> Glycerone phosphate + D-Glyceraldehyde 3-phosphate (R01068, EC 4.1.2.13). Catalysed by fructose-bisphosphate aldolase, class I: RN70_01735; fructose-bisphosphate aldolase, class II: RN70_03755.

Further reactions
D-Ribose 5-phosphate <=> 5-Phospho-alpha-D-ribose 1-diphosphate. ATP + D-Ribose 5-phosphate <=> AMP + 5-Phospho-alpha-D-ribose 1-diphosphate (R01049, EC 2.7.6.1). Catalysed by ribose-phosphate pyrophosphokinase: RN70_11590.
D-Fructose 1,6-bisphosphate => D-Fructose 6-phosphate. D-Fructose 1,6-bisphosphate + H2O <=> D-Fructose 6-phosphate + Orthophosphate (R00762, EC 3.1.3.11). Catalysed by fructose-1,6-bisphosphatase III: RN70_02345.
alpha-D-Glucose 6-phosphate <=> beta-D-Fructose 6-phosphate (R02740, EC 5.3.1.9). Catalysed by glucose-6-phosphate isomerase: RN70_09425.
D-Gluconic acid => 6-Phospho-D-gluconate. ATP + D-Gluconic acid <=> ADP + 6-Phospho-D-gluconate (R01737, EC 2.7.1.12). Catalysed by gluconokinase: RN70_04290.
D-Ribose <=> D-Ribose 5-phosphate. ATP + D-Ribose <=> ADP + D-Ribose 5-phosphate (R01051, EC 2.7.1.15). Catalysed by ribokinase: RN70_01645.
alpha-D-Ribose 1-phosphate <=> D-Ribose 5-phosphate (R01057, EC 5.4.2.2, 5.4.2.7). Catalysed by phosphoglucomutase: RN70_08985; phosphopentomutase: RN70_00945, RN70_01905.
2-Deoxy-D-ribose 1-phosphate <=> 2-Deoxy-D-ribose 5-phosphate (R02749, EC 5.4.2.7). Catalysed by phosphopentomutase: RN70_00945, RN70_01905.
2-Deoxy-D-ribose 5-phosphate <=> D-Glyceraldehyde 3-phosphate. 2-Deoxy-D-ribose 5-phosphate <=> D-Glyceraldehyde 3-phosphate + Acetaldehyde (R01066, EC 4.1.2.4). Catalysed by deoxyribose-phosphate aldolase: RN70_00940, RN70_01900.
Deoxyribose <=> 2-Deoxy-D-ribose 5-phosphate. 2-Deoxy-D-ribose 5-phosphate + ADP <=> Deoxyribose + ATP (R02750, EC 2.7.1.15). Catalysed by ribokinase: RN70_01645.

Name of this pathway: Pentose phosphate pathway - Staphylococcus schleiferi 2317-03
KEGG pathway sscz00030
Class: Metabolism > Carbohydrate metabolism

Modules complete in this genome
Formaldehyde assimilation, ribulose monophosphate pathway (M00345)
Pentose phosphate pathway (Pentose phosphate cycle) (M00004)
PRPP biosynthesis, ribose-5P => PRPP (M00005)
Pentose phosphate pathway, oxidative phase, glucose-6P => ribulose-5P (M00006)
Pentose phosphate pathway, non-oxidative phase, fructose-6P => ribose-5P (M00007)
Pentose phosphate pathway, archaea, fructose-6P => ribose-5P (M00580)
